Organism: Lactococcus lactis sub lactis Il1403, genome GCF_000006865.1 (Bacilli); 8 of 12 orthologous groups of one pathway present.

- AtpA, FoF1-type ATP synthase, alpha subunit (COG0056; EC 7.1.2.2): L_RS09205 (WP_004255265.1, 500 aa)
  ATP + H2O + 4 H(+)(in) = ADP + phosphate + 5 H(+)(out)
- AtpD, FoF1-type ATP synthase, beta subunit (COG0055; EC 7.1.2.2): L_RS09195 (WP_010906126.1, 469 aa)
  ATP + H2O + 4 H(+)(in) = ADP + phosphate + 5 H(+)(out)
- AtpG, FoF1-type ATP synthase, gamma subunit (COG0224; EC 7.1.2.2): L_RS09200 (WP_004255268.1, 289 aa)
  ATP + H2O + 4 H(+)(in) = ADP + phosphate + 5 H(+)(out)
- AtpH, FoF1-type ATP synthase, delta subunit (COG0712; EC 7.1.2.2): L_RS09210 (WP_010906127.1, 175 aa)
  ATP + H2O + 4 H(+)(in) = ADP + phosphate + 5 H(+)(out)
- AtpC, FoF1-type ATP synthase, epsilon subunit (COG0355; EC 7.1.2.2): L_RS09190 (WP_004255278.1, 141 aa)
  ATP + H2O + 4 H(+)(in) = ADP + phosphate + 5 H(+)(out)
- AtpB, FoF1-type ATP synthase, membrane subunit a (COG0356; EC 7.1.2.2): L_RS09220 (WP_004255255.1, 237 aa)
  ATP + H2O + 4 H(+)(in) = ADP + phosphate + 5 H(+)(out)
- AtpF, FoF1-type ATP synthase, membrane subunit b or b' (COG0711; EC 7.1.2.2): L_RS09215 (WP_010906128.1, 168 aa)
  ATP + H2O + 4 H(+)(in) = ADP + phosphate + 5 H(+)(out)
- AtpE, FoF1-type ATP synthase, membrane subunit c/Archaeal/vacuolar-type H+-ATPase, subunit K (COG0636; EC 7.1.2.2): L_RS09225 (WP_004255250.1, 71 aa)
  ATP + H2O + 4 H(+)(in) = ADP + phosphate + 5 H(+)(out)
Not found in this genome: AtpI (COG3312), AtpZ (COG5336), Atp1 (COG5756), AtpR (COG5757)

Pathway or system: FoF1-type ATP synthase.
